Organism: Lachnoanaerobaculum saburreum F0468. Proteins placed by automatic annotation (unreviewed entries).

Other members. Genes: HMPREF9970_1604 (I0R4R0), HMPREF9970_0271 (I0R5L8)

Pathway: sucrose metabolism (glycan biosynthesis) in Lachnoanaerobaculum saburreum F0468.
